Organism: Labilibaculum manganireducens. Proteins placed by automatic annotation (unreviewed entries).

Sub-pathway: (S)-3-hydroxy-3-methylglutaryl-CoA from (R)-mevalonate
Step 1 of 1: hydroxymethylglutaryl-CoA reductase (EC 1.1.1.88). Genes: BZG01_11270 (A0A2N3I7Z8)
  (R)-mevalonate + 2 NAD(+) + CoA = (3S)-3-hydroxy-3-methylglutaryl-CoA + 2 NADH + 2 H(+) [RHEA:14833]

Pathway: (R)-mevalonate degradation (metabolic intermediate metabolism) in Labilibaculum manganireducens.
